MapMan bin: Amino acid metabolism > degradation > aromatic amino acid > aromatic amino acid decarboxylase
Species: Helianthus annuus
Database: MapMan bin assignment (PLAZA 5.0)
Identifier: 4.2.8.3
Parent bin: Amino acid metabolism > degradation > aromatic amino acid

Genes assigned to this bin (10):
HanXRQChr01g0030951 HanXRQChr17g0535071 HanXRQChr01g0022801 HanXRQChr13g0397531 HanXRQChr04g0118371 HanXRQChr17g0535061 HanXRQChr15g0497551 HanXRQChr17g0535051 HanXRQChr15g0497541 HanXRQChr01g0029481
